Organism: Cellulosilyticum lentocellum DSM 5427. Proteins placed by automatic annotation (unreviewed entries).

Sub-pathway: sirohydrochlorin from precorrin-2
Step 1 of 1: precorrin-2 dehydrogenase (EC 1.3.1.76). Genes: Clole_1808 (F2JN77)
  precorrin-2 + NAD(+) = sirohydrochlorin + NADH + 2 H(+) [RHEA:15613]

Pathway: siroheme biosynthesis (porphyrin-containing compound metabolism) in Cellulosilyticum lentocellum DSM 5427.
